Organism: Streptomyces olivochromogenes. Proteins placed by automatic annotation (unreviewed entries).

Member: assimilatory sulfite reductase (ferredoxin) (EC 1.8.7.1). Genes: SO3561_01502 (A0A250V7B1)
  hydrogen sulfide + 6 oxidized [2Fe-2S]-[ferredoxin] + 3 H2O = sulfite + 6 reduced [2Fe-2S]-[ferredoxin] + 7 H(+) [RHEA:23132]

Pathway: nitrate reduction (assimilation) (nitrogen metabolism) in Streptomyces olivochromogenes.
